A KEGG organism pathway
Organism: Pedobacter sp. KBS0701 (Prokaryotes > Bacteria > Bacteroidota > Pedobacter)
Projected from a reference pathway through KEGG orthologs, so not all of it need apply to this organism.

Genes:
FFJ24_000380: DNA mismatch repair protein [K03555]
mutS (FFJ24_007765): DNA mismatch repair protein MutS [K03555]
FFJ24_012345: endonuclease MutS2 [K07456]
mutL (FFJ24_017790): DNA mismatch repair endonuclease MutL [K03572]
FFJ24_013480: AAA family ATPase [K03657; EC 5.6.2.4]
recJ (FFJ24_025675): single-stranded-DNA-specific exonuclease RecJ [K07462; EC 3.1.-.-]
FFJ24_001930: single-stranded DNA-binding protein [K03111]
ssb (FFJ24_023335): single-stranded DNA-binding protein [K03111]
dnaE (FFJ24_002635): DNA polymerase III subunit alpha [K02337; EC 2.7.7.7]
FFJ24_012230: DNA polymerase III subunit alpha [K02337; EC 2.7.7.7]
dnaN (FFJ24_002805): DNA polymerase III subunit beta [K02338; EC 2.7.7.7]
FFJ24_001970: DNA polymerase III subunit gamma/tau [K02343; EC 2.7.7.7]
holA (FFJ24_014335): DNA polymerase III subunit delta [K02340; EC 2.7.7.7]
FFJ24_021165: hypothetical protein [K02341; EC 2.7.7.7]
FFJ24_007155: DNA polymerase III subunit epsilon [K02342; EC 2.7.7.7]
FFJ24_007260: DNA polymerase III subunit epsilon [K02342; EC 2.7.7.7]
ligA (FFJ24_001620): NAD-dependent DNA ligase LigA [K01972; EC 6.5.1.2]
FFJ24_021610: DNA adenine methylase [K06223; EC 2.1.1.72]

This pathway is Mismatch repair - Pedobacter sp. KBS0701.
KEGG pathway pek03430
Class: Genetic Information Processing > Replication and repair

DNA mismatch repair (MMR) is a highly conserved biological pathway that plays a key role in maintaining genomic stability. MMR corrects DNA mismatches generated during DNA replication, thereby preventing mutations from becoming permanent in dividing cells. MMR also suppresses homologous recombination and was recently shown to play a role in DNA damage signaling. Defects in MMR are associated with genome-wide instability, predisposition to certain types of cancer including HNPCC, resistance to certain chemotherapeutic agents, and abnormalities in meiosis and sterility in mammalian systems. The Escherichia coli MMR pathway has been extensively studied and is well characterized. In E. coli, the mismatch-activated MutS-MutL-ATP complex licenses MutH to incise the nearest unmethylated GATC sequence. UvrD and an exonuclease generate a gap. This gap is filled by pol III and DNA ligase. The GATC sites are then methylated by Dam. Several human MMR proteins have been identified based on their homology to E. coli MMR proteins. These include human homologs of MutS and MutL. Although E. coli MutS and MutL proteins are homodimers, human MutS and MutL homologs are heterodimers. The role of hemimethylated dGATC sites as a signal for strand discrimination is not conserved from E. coli to human. Human MMR is presumed to be nick-directed in vivo, and is thought to discriminate daughter and template strands using a strand-specific nick.
